Cellular senescence - Cygnus atratus (black swan)
KEGG pathway cata04218
Organism: Cygnus atratus (black swan) (Eukaryotes > Animals > Birds > Anseriformes)
The steps and any description are KEGG's general ones. This genome's genes are matched to them by orthology.
Class: Cellular Processes > Cell growth and death

Interactions and regulation (reference wiring, genes placed by orthology):
  Key: -> activation, -| inhibition, => induced expression, =| repressed expression, --- binding, -+- dissociation, ..> indirect effect, -/- lost interaction, ... state change.
  TGFB2/TGFB3 -> TGFBR2/118260847 [TGFBR2]
  TGFBR2/118260847 [TGFBR2] -> SMAD2/SMAD3
  SMAD2/SMAD3 => 118256258 [CDKN2B]/118256259 [CDKN2B]
  118256258 [CDKN2B]/118256259 [CDKN2B] -| the complex of CDK6 + CCND1/CCND2/CCND3
  the complex of CDK6 + CCND1/CCND2/CCND3 -| RB1/RBL1/RBL2 (phosphorylation)
  RB1/RBL1/RBL2 -| E2F1 group (E2F1, E2F2, E2F3, E2F4, E2F5)
  E2F1 group => MYBL2; FOXM1
  MYBL2 --- LIN9 group (LIN9, LIN52, LIN54, RBBP4)
  FOXM1 --- LIN9 group
  CDK6 --- CCND1/CCND2/CCND3
  PIK3CB group (PIK3CB, PIK3CA, PIK3CD, PIK3R3, PIK3R1, PIK3R2) -| FOXO1/FOXO3 (indirect effect)
  FOXO1/FOXO3 --- SMAD2/SMAD3
  118260299 [MHC1] => CDKN1A/118250064 [CDKN1A] (indirect effect)
  CDKN1A/118250064 [CDKN1A] -| the complex of CDK2 + CCNE1/CCNE2
  the complex of CDK2 + CCNE1/CCNE2 -| RB1/RBL1/RBL2 (phosphorylation)
  SIRT1 -| FOXO3
  FOXO3 => CDKN1A/118250064 [CDKN1A]
  CDKN1A/118250064 [CDKN1A] -| the complex of CDK2 + CCNA1/CCNA2; the complex of CDK2 + CCNE1/CCNE2; the complex of CDK6 + CCND1/CCND2/CCND3
  the complex of CDK6 + CCND1/CCND2/CCND3 -| RB1/RBL1/RBL2 (phosphorylation)
  the complex of CDK2 + CCNE1/CCNE2 -| RB1/RBL1/RBL2 (phosphorylation)
  the complex of CDK2 + CCNA1/CCNA2 -> MYBL2 (phosphorylation)
  PTEN -| Phosphatidylinositol-3,4,5-trisphosphate
  Phosphatidylinositol-3,4,5-trisphosphate -> AKT1/AKT3/AKT2
  AKT1/AKT3/AKT2 -| FOXO3; TSC1/TSC2 (phosphorylation)
  TSC1/TSC2 -| RHEB
  RHEB -> MTOR
  the complex of SMAD2/SMAD3 + FOXO1/FOXO3 => CDKN1A/118250064 [CDKN1A]
  CDK2 --- CCNE1/CCNE2
  KRAS group (KRAS, NRAS, RRAS2, MRAS, HRAS) -> PIK3CB group; RASSF5; RAF1
  KRAS group -> Hydroxyl radical/Hydrogen peroxide
  PIK3CB group -> Phosphatidylinositol-3,4,5-trisphosphate
  RASSF5 -> HIPK4 group (HIPK4, HIPK3, HIPK1, HIPK2); PPP1CA/PPP1CB/PPP1CC
  PPP1CA/PPP1CB/PPP1CC -> RB1/RBL1/RBL2 (dephosphorylation)
  RAF1 -> MAP2K1/MAP2K2 (phosphorylation)
  MAP2K1/MAP2K2 -> MAPK1 (phosphorylation)
  MAPK1 -> ETS1; MAPK11 group (MAPK11, MAPK12, MAPK13, MAPK14) (phosphorylation)
  Hydroxyl radical/Hydrogen peroxide -> MAP2K3/MAP2K6
  MAP2K3/MAP2K6 -> MAPK11 group (phosphorylation)
  the complex of RASSF5 + BTRC/FBXW11 -| MDM2
  the complex of MRE11 + RAD50 + NBN --- RAD50
  the complex of MRE11 + RAD50 + NBN -> ATM (phosphorylation)
  ATM -| SQSTM1
  ATM -> CHEK2 (phosphorylation)
  SQSTM1 -| GATA4
  GATA4 => TRAF3IP2
  TRAF3IP2 -> NFKB1 (indirect effect)
  the complex of RAD9A/RAD9B + RAD1 + HUS1 --- RAD1
  the complex of RAD9A/RAD9B + RAD1 + HUS1 -> ATR (phosphorylation)
  ATR -> CHEK1 (phosphorylation)
  ATR -| SQSTM1
  CHEK1 -| CDC25A (phosphorylation)
  CDC25A -> the complex of CDK1 + CCNB1/CCNB2/CCNB3; the complex of CDK2 + CCNE1/CCNE2; the complex of CDK6 + CCND1/CCND2/CCND3
  the complex of CDK2 + CCNE1/CCNE2 -| RB1/RBL1/RBL2 (phosphorylation)
  the complex of CDK6 + CCND1/CCND2/CCND3 -| RB1/RBL1/RBL2 (phosphorylation)
  GADD45A/GADD45G/GADD45B -| the complex of CDK1 + CCNB1/CCNB2/CCNB3
  CDK2 --- CCNA1/CCNA2
  CDK1 --- CCNB1/CCNB2/CCNB3
  Sirolimus -| MTOR
  MTOR -| EIF4EBP1 (phosphorylation)
  MAPKAPK2 -| ZFP36L1/ZFP36L2 (phosphorylation)
  Calcium cation -> CALM1 group (CALM1, CALM2, CALML4, 118258059 [CALM], 118261160 [CALM]); CAPN11/CAPN1/118252991 [CAPN2]
  CALM1 group -> PPP3CA group (PPP3CA, PPP3CB, PPP3CC, PPP3R1)
  PPP3CA group -> NFATC1/NFATC2/NFATC3 (dephosphorylation)
  SLC25A5/SLC25A6/SLC25A4 --- the complex of SLC25A5/SLC25A6/SLC25A4 + VDAC1/VDAC2/VDAC3 + PPID

Genes:
  PIK3CB (118247018): phosphatidylinositol 4,5-bisphosphate 3-kinase catalytic subunit beta isoform [K00922; EC 2.7.1.153]
  PIK3CA (118253156): phosphatidylinositol 4,5-bisphosphate 3-kinase catalytic subunit alpha isoform [K00922; EC 2.7.1.153]
  PIK3CD (118253338): phosphatidylinositol 4,5-bisphosphate 3-kinase catalytic subunit delta isoform [K00922; EC 2.7.1.153]
  PTEN (118249008): phosphatidylinositol 3,4,5-trisphosphate 3-phosphatase and dual-specificity protein phosphatase PTEN [K01110; EC 3.1.3.16, 3.1.3.48, 3.1.3.67]
  CAPN11 (118255178): calpain-11 isoform X1 [K01367; EC 3.4.22.52]
  CAPN1 (118261398): calpain-1 catalytic subunit isoform X1 [K01367; EC 3.4.22.52]
  CDK1 (118245775): cyclin-dependent kinase 1 [K02087; EC 2.7.11.22, 2.7.11.23]
  CDK6 (118247522): cyclin-dependent kinase 6 [K02091; EC 2.7.11.22]
  CALM1 (118244234): calmodulin-1 [K02183]
  CALM2 (118256005): calmodulin-2 isoform X1 [K02183]
  118258059: calmodulin, striated muscle [K02183]
  CALML4 (118259682): calmodulin-like protein 4 [K02183]
  118261160: calmodulin-like [K02183]
  CDK2 (118261013): cyclin-dependent kinase 2 isoform X1 [K02206; EC 2.7.11.22]
  CHEK1 (118252468): serine/threonine-protein kinase Chk1 [K02216; EC 2.7.11.1]
  NFKB1 (118244650): nuclear factor NF-kappa-B p105 subunit isoform X1 [K02580]
  PIK3R3 (118243598): phosphatidylinositol 3-kinase regulatory subunit gamma isoform X1 [K02649]
  PIK3R1 (118251494): phosphatidylinositol 3-kinase regulatory subunit alpha isoform X2 [K02649]
  PIK3R2 (118258749): phosphatidylinositol 3-kinase regulatory subunit beta [K02649]
  ETS1 (118252450): C-ets-1 [K02678]
  RAD1 (118256647): cell cycle checkpoint protein RAD1 [K02830; EC 3.1.11.2]
  HRAS (118250718): GTPase HRas [K02833]
  BTRC (118248650): F-box/WD repeat-containing protein 1A isoform X1 [K03362]
  FBXW11 (118256132): F-box/WD repeat-containing protein 11 isoform X1 [K03362]
  118252991: calpain-2 catalytic subunit [K03853; EC 3.4.22.53]
  PPP3CA (118245074): protein phosphatase 3 catalytic subunit alpha [K04348; EC 3.1.3.16]
  PPP3CB (118247564): serine/threonine-protein phosphatase 2B catalytic subunit beta isoform isoform X1 [K04348; EC 3.1.3.16]
  PPP3CC (118256073): serine/threonine-protein phosphatase 2B catalytic subunit gamma isoform isoform X1 [K04348; EC 3.1.3.16]
  RAF1 (118253692): RAF proto-oncogene serine/threonine-protein kinase isoform X1 [K04366; EC 2.7.11.1]
  MAP2K1 (118252022): dual specificity mitogen-activated protein kinase kinase 1 [K04368; EC 2.7.12.2]
  MAP2K2 (118258785): dual specificity mitogen-activated protein kinase kinase 2 [K04369; EC 2.7.12.2]
  MAPK1 (118252877): mitogen-activated protein kinase 1 [K04371; EC 2.7.11.24]
  MYC (118252717): LOW QUALITY PROTEIN: myc proto-oncogene protein [K04377]
  TGFBR2 (118249615): TGF-beta receptor type-2 [K04388; EC 2.7.11.30]
  118260847: LOW QUALITY PROTEIN: TGF-beta receptor type-2-like [K04388; EC 2.7.11.30]
  GADD45A (118256951): growth arrest and DNA damage-inducible protein GADD45 alpha [K04402]
  GADD45G (118259579): growth arrest and DNA damage-inducible protein GADD45 gamma [K04402]
  GADD45B (118260854): growth arrest and DNA damage-inducible protein GADD45 beta [K04402]
  MAP2K3 (118256504): dual specificity mitogen-activated protein kinase kinase 3 isoform X1 [K04432; EC 2.7.12.2]
  MAP2K6 (118253982): dual specificity mitogen-activated protein kinase kinase 6 isoform X1 [K04433; EC 2.7.12.2]
  MAPK11 (118254235): mitogen-activated protein kinase 11 isoform X1 [K04441; EC 2.7.11.24]
  MAPK12 (118254236): mitogen-activated protein kinase 12 isoform X1 [K04441; EC 2.7.11.24]
  MAPK13 (118255378): mitogen-activated protein kinase 13 [K04441; EC 2.7.11.24]
  MAPK14 (118255379): mitogen-activated protein kinase 14 isoform X1 [K04441; EC 2.7.11.24]
  MAPKAPK2 (118255301): LOW QUALITY PROTEIN: MAP kinase-activated protein kinase 2 [K04443; EC 2.7.11.1]
  NFATC1 (118249618): LOW QUALITY PROTEIN: nuclear factor of activated T-cells, cytoplasmic 1 [K04446]
  AKT1 (118250209): RAC-alpha serine/threonine-protein kinase [K04456; EC 2.7.11.1]
  AKT3 (118256722): RAC-gamma serine/threonine-protein kinase isoform X1 [K04456; EC 2.7.11.1]
  AKT2 (118261257): LOW QUALITY PROTEIN: RAC-beta serine/threonine-protein kinase [K04456; EC 2.7.11.1]
  SMAD2 (118254572): mothers against decapentaplegic homolog 2 isoform X1 [K04500]
  CCND1 (118250840): G1/S-specific cyclin-D1 [K04503]
  RBL1 (118248807): retinoblastoma-like protein 1 isoform X1 [K04681]
  E2F4 (118246283): transcription factor E2F4 [K04682]
  E2F5 (118247961): transcription factor E2F5 [K04682]
  118256258: cyclin-dependent kinase inhibitor 2B [K04685]
  118256259: cyclin-dependent kinase inhibitor 2B [K04685]
  ATM (118245849): serine-protein kinase ATM isoform X1 [K04728; EC 2.7.11.1]
  CACNA1D (118253668): voltage-dependent L-type calcium channel subunit alpha-1D [K04851]
  ITPR1 (118248096): inositol 1,4,5-trisphosphate receptor type 1 isoform X1 [K04958]
  ITPR2 (118245143): inositol 1,4,5-triphosphate receptor type 2 [K04959]
  ITPR3 (118259507): inositol 1,4,5-trisphosphate receptor type 3 [K04960]
  TRPV4 (118257627): transient receptor potential cation channel subfamily V member 4 [K04973]
  TRPM7 (118251976): transient receptor potential cation channel subfamily M member 7 isoform X1 [K04982; EC 2.7.11.1]
  IL6 (118255869): interleukin-6 [K05405]
  VDAC1 (118254955): voltage-dependent anion-selective channel protein 1 [K05862]
  SLC25A5 (118245267): ADP/ATP translocase 2 [K05863]
  SLC25A6 (118245691): ADP/ATP translocase 3 [K05863]
  SLC25A4 (118253487): ADP/ATP translocase 1 [K05863]
  PPID (118248699): peptidyl-prolyl cis-trans isomerase D [K05864; EC 5.2.1.8]
  CCNB1 (118251456): G2/mitotic-specific cyclin-B1 isoform X1 [K05868]
  PPP3R1 (118251164): calcineurin subunit B type 1 isoform X1 [K06268]
  PPP1CA (118244447): serine/threonine-protein phosphatase PP1-alpha catalytic subunit [K06269; EC 3.1.3.16]
  PPP1CB (118256031): serine/threonine-protein phosphatase PP1-beta catalytic subunit [K06269; EC 3.1.3.16]
  PPP1CC (118257540): serine/threonine-protein phosphatase PP1-gamma catalytic subunit [K06269; EC 3.1.3.16]
  RB1 (118251390): retinoblastoma-associated protein isoform X1 [K06618]
  E2F3 (118249682): transcription factor E2F3 isoform X1 [K06620]
  118250064: cyclin-dependent kinase inhibitor 1A [K06625]
  CDKN1A (118260390): cyclin-dependent kinase inhibitor 1 [K06625]
  CCNE1 (118246303): G1/S-specific cyclin-E1 [K06626]
  CCNE2 (118247930): G1/S-specific cyclin-E2 isoform X1 [K06626]
  CCNA1 (118246070): cyclin-A1 [K06627]
  CCNA2 (118250404): cyclin-A2 [K06627]
  ATR (118246943): serine/threonine-protein kinase ATR isoform X2 [K06640; EC 2.7.11.1]
  CHEK2 (118257551): serine/threonine-protein kinase Chk2 isoform X1 [K06641; EC 2.7.11.1]
  MDM2 (118246834): E3 ubiquitin-protein ligase Mdm2 isoform X2 [K06643; EC 2.3.2.27]
  CDC25A (118251873): M-phase inducer phosphatase 1 [K06645; EC 3.1.3.48]
  118260299: class I histocompatibility antigen, F10 alpha chain-like isoform X4 [K06751]
  FOXO1 (118245930): forkhead box protein O1 [K07201]
  MTOR (118253301): serine/threonine-protein kinase mTOR isoform X1 [K07203; EC 2.7.11.1]
  EIF4EBP1 (118256105): eukaryotic translation initiation factor 4E-binding protein 1 [K07205]
  TSC1 (118252095): hamartin isoform X1 [K07206]
  TSC2 (118256451): tuberin isoform X1 [K07207]
  RHEB (118251786): GTP-binding protein Rheb [K07208]
  KRAS (118245139): GTPase KRas isoform X1 [K07827]
  NRAS (118255298): GTPase NRas [K07828]
  RRAS2 (118249900): ras-related protein R-Ras2 isoform X2 [K07830]
  MRAS (118261251): ras-related protein M-Ras isoform X1 [K07831]
  RASSF5 (118255444): Ras association domain-containing protein 5 [K08015]
  HIPK4 (118245766): homeodomain-interacting protein kinase 4 [K08826; EC 2.7.11.1]
  HIPK3 (118249758): homeodomain-interacting protein kinase 3 [K08826; EC 2.7.11.1]
  HIPK1 (118255253): homeodomain-interacting protein kinase 1 isoform X1 [K08826; EC 2.7.11.1]
  HIPK2 (118255359): homeodomain-interacting protein kinase 2 isoform X1 [K08826; EC 2.7.11.1]
  GATA4 (118256586): GATA-binding protein 4 [K09183]
  E2F2 (118255672): transcription factor E2F2 isoform X1 [K09389]
  FOXM1 (118247587): forkhead box protein M [K09406]
  FOXO3 (118257141): forkhead box protein O3 [K09408]
  IGFBP3 (118249661): insulin-like growth factor-binding protein 3 isoform X1 [K10138]
  CCND2 (118247742): G1/S-specific cyclin-D2 [K10151]
  CCND3 (118255260): G1/S-specific cyclin-D3 isoform X1 [K10152]
  RBBP4 (118255714): histone-binding protein RBBP4 [K10752]
  MRE11 (118245903): double-strand break repair protein MRE11 isoform X1 [K10865]
  RAD50 (118254971): LOW QUALITY PROTEIN: DNA repair protein RAD50 [K10866; EC 3.6.-.-]
  NBN (118247868): nibrin isoform X1 [K10867]
  HUS1 (118249678): checkpoint protein HUS1 isoform X1 [K10903]
  RAD9A (118244446): cell cycle checkpoint control protein RAD9A isoform X2 [K10994; EC 3.1.11.2]
  RAD9B (118257537): cell cycle checkpoint control protein RAD9B isoform X1 [K10995]
  SIRT1 (118245377): NAD-dependent protein deacetylase sirtuin-1 isoform X1 [K11411; EC 2.3.1.286]
  TGFB2 (118253345): transforming growth factor beta-2 proprotein [K13376]
  TGFB3 (118244426): transforming growth factor beta-3 proprotein [K13377]
  SQSTM1 (118260565): sequestosome-1 isoform X3 [K14381]
  VDAC2 (118253391): voltage-dependent anion-selective channel protein 2 isoform X1 [K15040]
  VDAC3 (118256067): voltage-dependent anion-selective channel protein 3 isoform X1 [K15041]
  RBL2 (118246311): retinoblastoma-like protein 2 [K16332]
  NFATC2 (118248775): nuclear factor of activated T-cells, cytoplasmic 2 isoform X2 [K17332]
  NFATC3 (118246598): nuclear factor of activated T-cells, cytoplasmic 3 isoform X1 [K17333]
  E2F1 (118248968): transcription factor E2F1 [K17454]
  ZFP36L1 (118244817): butyrate response factor [K18753]
  ZFP36L2 (118254177): butyrate response factor [K18753]
  MCU (118251623): calcium uniporter protein, mitochondrial isoform X1 [K20858]
  TRAF3IP2 (118244021): adaptor protein CIKS [K21124]
  MYBL2 (118248931): myb-related protein B [K21769]
  CCNB2 (118251724): G2/mitotic-specific cyclin-B2 [K21770]
  CCNB3 (118245581): G2/mitotic-specific cyclin-B3 [K21771]
  LIN9 (118256186): protein lin-9 [K21773]
  LIN52 (118244325): protein lin-52 [K21775]
  LIN54 (118251206): protein lin-54 [K21776]
  SMAD3 (118259701): mothers against decapentaplegic homolog 3 isoform X1 [K23605]
